A KEGG organism pathway
Organism: Lactococcus allomyrinae (Prokaryotes > Bacteria > Bacilli > Lactococcus)
Projected from a reference pathway through KEGG orthologs, so not all of it need apply to this organism.

[Reaction sequence 1]
1) L-Glutamate => N-Acetyl-L-glutamate. Acetyl-CoA + L-Glutamate <=> CoA + N-Acetyl-L-glutamate (R00259, EC 2.3.1.1). Catalysed by glutamate N-acetyltransferase / amino-acid N-acetyltransferase: argJ (D7I46_03710).
2) N-Acetyl-L-glutamate => N-Acetyl-L-glutamate 5-phosphate. ATP + N-Acetyl-L-glutamate <=> ADP + N-Acetyl-L-glutamate 5-phosphate (R02649, EC 2.7.2.8). Catalysed by acetylglutamate kinase: argB (D7I46_03720).
3) N-Acetyl-L-glutamate 5-phosphate => N-Acetyl-L-glutamate 5-semialdehyde. N-Acetyl-L-glutamate 5-semialdehyde + Orthophosphate + NADP+ <=> N-Acetyl-L-glutamate 5-phosphate + NADPH + H+ (R03443, EC 1.2.1.38). Catalysed by N-acetyl-gamma-glutamyl-phosphate reductase: D7I46_03705.
4) N-Acetyl-L-glutamate 5-semialdehyde => N-Acetylornithine. N-Acetylornithine + 2-Oxoglutarate <=> N-Acetyl-L-glutamate 5-semialdehyde + L-Glutamate (R02283, EC 2.6.1.11). Catalysed by acetylornithine/N-succinyldiaminopimelate aminotransferase: D7I46_03715.
5) N-Acetylornithine => L-Ornithine. N-Acetylornithine + H2O <=> Acetate + L-Ornithine (R00669, EC 3.5.1.16). Catalysed by acetylornithine deacetylase: D7I46_00250, D7I46_12330. Alternatively: N-Acetylornithine + L-Glutamate <=> L-Ornithine + N-Acetyl-L-glutamate (R02282, EC 2.3.1.35). Catalysed by glutamate N-acetyltransferase / amino-acid N-acetyltransferase: argJ.

[Reaction sequence 2]
1) Carbamoyl phosphate + L-Ornithine => L-Citrulline. Carbamoyl phosphate + L-Ornithine <=> Orthophosphate + L-Citrulline (R01398, EC 2.1.3.3). Catalysed by ornithine carbamoyltransferase: argF (D7I46_08135), argF (D7I46_03725).
2) L-Citrulline + L-Aspartate => N-(L-Arginino)succinate. ATP + L-Citrulline + L-Aspartate <=> AMP + Diphosphate + N-(L-Arginino)succinate (R01954, EC 6.3.4.5). Catalysed by argininosuccinate synthase: D7I46_10700.
3) N-(L-Arginino)succinate => L-Arginine + Fumarate. N-(L-Arginino)succinate <=> Fumarate + L-Arginine (R01086, EC 4.3.2.1). Catalysed by argininosuccinate lyase: argH (D7I46_10705).

[Reaction sequence 3 (genes listed for only part of it)]
1) Ammonia => L-Glutamine. ATP + L-Glutamate + Ammonia <=> ADP + Orthophosphate + L-Glutamine (R00253, EC 6.3.1.2). Catalysed by glutamine synthetase: glnA (D7I46_09365).
2) L-Glutamine => Carbamoyl phosphate. 2 ATP + L-Glutamine + HCO3- + H2O <=> 2 ADP + Orthophosphate + L-Glutamate + Carbamoyl phosphate (R00575, EC 6.3.5.5). Catalysed by carbamoyl-phosphate synthase small subunit: D7I46_05830.
3) Carbamoyl phosphate => L-Citrulline. Reaction R01398 (argF), as in step 1 of reaction sequence 2.
4) L-Citrulline => N-(L-Arginino)succinate. Reaction R01954 (D7I46_10700), as in step 2 of reaction sequence 2.
5) N-(L-Arginino)succinate => L-Arginine. Reaction R01086 (argH), as in step 3 of reaction sequence 2.
6) L-Arginine => CO2 + Ammonia. Reaction R13308. No gene is listed for this step.

[Further reactions]
N-Acetyl-L-citrulline => L-Citrulline. N-Acetyl-L-citrulline + H2O <=> Acetate + L-Citrulline (R09107, EC 3.5.1.16). Catalysed by acetylornithine deacetylase: D7I46_00250, D7I46_12330.
Ammonia <=> Carbamoyl phosphate. ATP + Ammonia + HCO3- <=> ADP + Carbamoyl phosphate + H2O (R00150, EC 2.7.2.2). Catalysed by carbamate kinase: arcC (D7I46_10330), arcC (D7I46_08125).
L-Glutamate <=> Ammonia. L-Glutamate + NADP+ + H2O <=> 2-Oxoglutarate + Ammonia + NADPH + H+ (R00248, EC 1.4.1.4). Catalysed by glutamate dehydrogenase (NADP+): D7I46_11765.
L-Arginine <=> L-Citrulline. L-Arginine + H2O <=> L-Citrulline + Ammonia (R00552, EC 3.5.3.6). Catalysed by arginine deiminase: arcA (D7I46_08140).
L-Glutamine => Ammonia. L-Glutamine + H2O <=> L-Glutamate + Ammonia (R00256, EC 3.5.1.2, 6.3.5.5). Catalysed by carbamoyl-phosphate synthase small subunit: D7I46_05830; phosphoribosylformylglycinamidine synthase subunit PurQ / glutaminase: purQ (D7I46_02255).
2-Oxoglutarate => L-Glutamate. L-Alanine + 2-Oxoglutarate <=> Pyruvate + L-Glutamate (R00258, EC 2.6.1.2). Catalysed by alanine-synthesizing transaminase: D7I46_10835.

This pathway is Arginine biosynthesis - Lactococcus allomyrinae.
KEGG pathway lact00220
Class: Metabolism > Amino acid metabolism

[Modules complete in this genome]
Ornithine biosynthesis, glutamate => ornithine (M00028)
Arginine biosynthesis, ornithine => arginine (M00844)
